# Viral life cycle - HIV-1 - Quercus lobata (valley oak)
KEGG pathway qlo03250
Organism: Quercus lobata (valley oak) (Eukaryotes > Plants > Eudicots > Beech family)
The steps and any description are KEGG's general ones. This genome's genes are matched to them by orthology.
Only part of this genome's gene assignments is listed here.
Class: Genetic Information Processing > Information processing in viruses

## Genes
- 115966299: histone acetyltransferase HAC1-like [K04498; EC 2.3.1.48]
- 115975837: histone acetyltransferase HAC1-like isoform X1 [K04498; EC 2.3.1.48]
- HAC1 (115991724): histone acetyltransferase HAC1 isoform X1 [K04498; EC 2.3.1.48]
- HAG1 (115971489): histone acetyltransferase GCN5 [K06062; EC 2.3.1.48]
- PIN1AT (115950789): peptidyl-prolyl cis-trans isomerase Pin1 [K09578; EC 5.2.1.8]
- BSH (115994954): SWI/SNF-related matrix-associated actin-dependent regulator of chromatin subfamily B member 1 [K11648]
- 115969801: protein ELC-like [K12183]
- 115986828: protein ELC-like [K12183]
- 115972755: vacuolar protein sorting-associated protein 32 homolog 2-like [K12194]
- 115975596: vacuolar protein sorting-associated protein 32 homolog 2-like [K12194]
- 115962689: vacuolar protein sorting-associated protein 20 homolog 2-like [K12195]
- 115962694: vacuolar protein sorting-associated protein 20 homolog 2-like [K12195]
- 115979208: protein SUPPRESSOR OF K(+) TRANSPORT GROWTH DEFECT 1-like [K12196]
- SKD1 (115979563): protein SUPPRESSOR OF K(+) TRANSPORT GROWTH DEFECT 1 [K12196]
- 115983851: protein SUPPRESSOR OF K(+) TRANSPORT GROWTH DEFECT 1-like [K12196]
- 115986017: protein SUPPRESSOR OF K(+) TRANSPORT GROWTH DEFECT 1-like [K12196]
- 115986039: protein SUPPRESSOR OF K(+) TRANSPORT GROWTH DEFECT 1-like [K12196]
- 115986040: protein SUPPRESSOR OF K(+) TRANSPORT GROWTH DEFECT 1-like [K12196]
- 115987282: protein SUPPRESSOR OF K(+) TRANSPORT GROWTH DEFECT 1-like [K12196]
- 115974437: vacuolar-sorting protein BRO1 isoform X1 [K12200]
- 115960936: exportin-1 [K14290]
- 115979049: transcription elongation factor SPT4 [K15171]
- 115952019: putative transcription elongation factor SPT5 homolog 1 [K15172]
- 115976675: deoxynucleoside triphosphate triphosphohydrolase SAMHD1 homolog isoform X1 [K22544; EC 3.1.5.-]
- 115982642: deoxynucleoside triphosphate triphosphohydrolase SAMHD1 homolog isoform X1 [K22544; EC 3.1.5.-]
